Glycolysis in candidate division TM6 bacterium JCVI TM6SC1

Class: Carbohydrate degradation. Proteins placed by automatic annotation (unreviewed entries).

Sub-pathway: D-glyceraldehyde 3-phosphate and glycerone phosphate from D-glucose
Step 2 of 4: glucose-6-phosphate isomerase (EC 5.3.1.9). Genes: pgi (J120_04855, A0A0D2K3M5)
  alpha-D-glucose 6-phosphate = beta-D-fructose 6-phosphate [RHEA:11816]

Sub-pathway: D-glyceraldehyde 3-phosphate from glycerone phosphate
Step 1 of 1: triose-phosphate isomerase (EC 5.3.1.1). Genes: J120_00280 (A0A0D2GPT9)
  D-glyceraldehyde 3-phosphate = dihydroxyacetone phosphate [RHEA:18585]
